A KEGG organism pathway
Organism: Epargyreus clarus (Eukaryotes > Animals > Insects > Lepidoptera)
Projected from a reference pathway through KEGG orthologs, so not all of it need apply to this organism.
Only part of this genome's gene assignments is listed here.

Genes:
  lace (140749882): serine palmitoyltransferase [K00654; EC 2.3.1.50]
  Spt-I (140755928): serine palmitoyltransferase [K00654; EC 2.3.1.50]
  GlcT (140756749): ceramide glucosyltransferase [K00720; EC 2.4.1.80]
  Fur1 (140748977): furin [K01349; EC 3.4.21.75]
  Pp2A-29B (140747390): serine/threonine-protein phosphatase 2A regulatory subunit A [K03456]
  tws (140746072): serine/threonine-protein phosphatase 2A regulatory subunit B [K04354]
  mts (140754168): serine/threonine-protein phosphatase 2A catalytic subunit [K04382; EC 3.1.3.16]
  Kdsr (140744911): 3-dehydrosphinganine reductase [K04708; EC 1.1.1.102]
  vkg (140747830): collagen type IV alpha [K06237]
  Col4a1 (140747832): collagen type IV alpha [K06237]
  LanA (140743455): laminin, alpha 3/5 [K06240]
  140747707: long-chain fatty acid transport protein 4-like [K08745; EC 6.2.1.-]
  140756685: serine/threonine-protein phosphatase 2A regulatory subunit B'' subunit gamma-like [K11583]
  wdb (140742778): serine/threonine-protein phosphatase 2A regulatory subunit B' [K11584]
  140742944: serine/threonine-protein phosphatase 2A regulatory subunit B' [K11584]
  140749950: non-lysosomal glucosylceramidase [K17108; EC 3.2.1.45]
  Liprin-gamma (140757454): kazrin [K28344]

This pathway is Cornified envelope formation - Epargyreus clarus.
KEGG pathway eclr04382
Class: Organismal Systems > Development and regeneration
